A KEGG organism pathway
Organism: Tigriopus californicus (tidepool copepod) (Eukaryotes > Animals > other Arthropods > Crustaceans)
Derived from the reference map by orthology, which does not show that the pathway is active here.
Only part of this genome's gene assignments is listed here.

Interactions and regulation (reference wiring, genes placed by orthology)
* 131889136 [FNG] activates and inhibits N.
* N activates 131881147 [DTX].
* N is linked to Su(H) via Notch intracellular domain.
* Su(H) induces expression of Hey and 131889205 [NRARP].
* 131890229 [DLL] activates N.
* Tace activates N.
* numb inhibits N.
* The complex of aph-1 + Psn + pen-2 + Nct activates N.
* nej/Gcn5 activates Su(H).
* 131882729 [DVL] inhibits N.
* The complex of HDAC1 + CtBP inhibits Su(H).
* HDAC1 inhibits Su(H).
* The complex of HDAC1 + 131888603 [CIR] inhibits Su(H).
* 131889205 [NRARP] inhibits Su(H).

Genes
* 131882729: segment polarity protein dishevelled [K02353]
* N (131888316): Notch 1 [K02599]
* CtBP (131880154): C-terminal binding protein [K04496; EC 1.1.1.428]
* nej (131877348): E1A/CREB-binding protein [K04498; EC 2.3.1.48]
* Psn (131886972): presenilin 2 [K04522; EC 3.4.23.-]
* 131889136: fringe glycosyltransferase-like [K05948; EC 2.4.1.222]
* 131890229: delta [K06051]
* Su(H) (131886035): recombining binding protein suppressor of hairless [K06053]
* numb (131890990): numb [K06057]
* 131881147: deltex [K06058; EC 2.3.2.27]
* Tace (131877982): disintegrin and metalloproteinase domain-containing protein 17 [K06059; EC 3.4.24.86]
* Gcn5 (131889450): histone acetyltransferase [K06062; EC 2.3.1.48]
* 131888603: CBF1 interacting corepressor [K06066]
* HDAC1 (131884490): histone deacetylase 1/2 [K06067; EC 3.5.1.98]
* pen-2 (131889008): presenilin enhancer 2 [K06170]
* Nct (131893010): nicastrin [K06171]
* aph-1 (131886418): gamma-secretase subunit APH-1 [K06172]
* Hey (131879785): hairy and enhancer of split related with YRPW motif [K09091]
* 131889205: Notch-regulated ankyrin repeat-containing protein [K26480]

Name of this pathway: Notch signaling pathway - Tigriopus californicus (tidepool copepod)
KEGG pathway tcf04330
Class: Environmental Information Processing > Signal transduction
